A KEGG organism pathway
Organism: Leptidea sinapis (Wood White) (Eukaryotes > Animals > Insects > Lepidoptera)
Projected from a reference pathway through KEGG orthologs, so not all of it need apply to this organism.

## Genes
* mtSSB (126970675): single-stranded DNA-binding protein, mitochondrial [K03111]
* Pms2 (126970289): mismatch repair endonuclease PMS2 isoform X1 [K10858]
* Mlh1 (126976762): DNA mismatch repair protein Mlh1 isoform X1 [K08734]
* Gnf1 (126979380): replication factor C subunit 1 [K10754]
* 126971125: replication factor C subunit 4 isoform X1 [K10755]
* RfC4 (126978228): replication factor C subunit 2 [K10755]
* RfC38 (126975221): replication factor C subunit 3 [K10756]
* RfC3 (126975973): replication factor C subunit 5 [K10756]
* Pcna (126970362): proliferating cell nuclear antigen [K04802]
* tos (126968673): exonuclease 1 isoform X1 [K10746; EC 3.1.-.-]
* RpA-70 (126977384): replication protein A 70 kDa DNA-binding subunit [K07466]
* RPA2 (126977415): replication protein A 32 kDa subunit [K10739]
* PolD1 (126966477): DNA polymerase delta catalytic subunit [K02327; EC 2.7.7.7]
* PolD2 (126970160): DNA polymerase delta subunit 2 [K02328]
* 126966855: DNA polymerase delta subunit 3-like [K03504]
* DNAlig1 (126969790): DNA ligase 1 [K10747; EC 6.5.1.1, 6.5.1.6, 6.5.1.7]

The pathway described above: Mismatch repair - Leptidea sinapis (Wood White)
KEGG pathway lsin03430
Class: Genetic Information Processing > Replication and repair
